A KEGG organism pathway
Organism: Andreesenella formicacetica (Prokaryotes > Bacteria > Clostridia > Andreesenella)
Genes are placed on KEGG's reference pathway by orthology. The organism may not use every step.

## Reaction sequence 1
(1) L-Aspartate => 4-Phospho-L-aspartate. ATP + L-Aspartate <=> ADP + 4-Phospho-L-aspartate (R00480, EC 2.7.2.4). Catalysed by aspartate kinase: BJL90_07605, BJL90_09685, BJL90_10530.
(2) 4-Phospho-L-aspartate => L-Aspartate 4-semialdehyde. L-Aspartate 4-semialdehyde + Orthophosphate + NADP+ <=> 4-Phospho-L-aspartate + NADPH + H+ (R02291, EC 1.2.1.11). Catalysed by aspartate-semialdehyde dehydrogenase: BJL90_10510.
(3) L-Aspartate 4-semialdehyde <=> L-Homoserine. L-Homoserine + NAD+ <=> L-Aspartate 4-semialdehyde + NADH + H+ (R01773, EC 1.1.1.3). Catalysed by homoserine dehydrogenase: BJL90_04415. Alternatively: L-Homoserine + NADP+ <=> L-Aspartate 4-semialdehyde + NADPH + H+ (R01775, EC 1.1.1.3). Catalysed by homoserine dehydrogenase: BJL90_04415.
(4) L-Homoserine => O-Phospho-L-homoserine. ATP + L-Homoserine <=> ADP + O-Phospho-L-homoserine (R01771, EC 2.7.1.39). Catalysed by homoserine kinase: BJL90_04410.
(5) O-Phospho-L-homoserine => L-Threonine. O-Phospho-L-homoserine + H2O <=> L-Threonine + Orthophosphate (R01466, EC 4.2.3.1). Catalysed by threonine synthase: BJL90_00575, BJL90_20215.

## Reaction sequence 2
(1) 3-Phospho-D-glycerate <=> 3-Phosphonooxypyruvate. 3-Phospho-D-glycerate + NAD+ <=> 3-Phosphonooxypyruvate + NADH + H+ (R01513, EC 1.1.1.95). Catalysed by D-3-phosphoglycerate dehydrogenase / 2-oxoglutarate reductase: BJL90_02195.
(2) 3-Phosphonooxypyruvate <=> O-Phospho-L-serine. O-Phospho-L-serine + 2-Oxoglutarate <=> 3-Phosphonooxypyruvate + L-Glutamate (R04173, EC 2.6.1.52). Catalysed by phosphoserine aminotransferase: BJL90_02725.
(3) O-Phospho-L-serine => L-Serine. O-Phospho-L-serine + H2O <=> L-Serine + Orthophosphate (R00582, EC 3.1.3.3). Catalysed by phosphoserine phosphatase: BJL90_16140.

## Reaction sequence 3
(1) Glycine + Lipoylprotein <=> [Protein]-S8-aminomethyldihydrolipoyllysine + CO2 (R03425, EC 1.4.4.2). Catalysed by glycine cleavage system P protein (glycine dehydrogenase) subunit 1: BJL90_04685; glycine cleavage system P protein (glycine dehydrogenase) subunit 2: BJL90_04680.
(2) [Protein]-S8-aminomethyldihydrolipoyllysine + Tetrahydrofolate <=> Dihydrolipoylprotein + 5,10-Methylenetetrahydrofolate + Ammonia (R04125, EC 2.1.2.10). Catalysed by glycine cleavage system T protein (aminomethyltransferase): BJL90_20600.
(3) Dihydrolipoylprotein => Lipoylprotein. Dihydrolipoylprotein + NAD+ <=> Lipoylprotein + NADH + H+ (R03815, EC 1.8.1.4). Catalysed by dihydrolipoyl dehydrogenase: BJL90_08115, BJL90_11110.
(4) From the substrate of step 2: Glycine + Tetrahydrofolate => Ammonia + 5,10-Methylenetetrahydrofolate. Glycine + Tetrahydrofolate + NAD+ <=> 5,10-Methylenetetrahydrofolate + Ammonia + CO2 + NADH + H+ (R01221, EC 1.4.1.27). Catalysed by glycine cleavage system P protein (glycine dehydrogenase) subunit 1: BJL90_04685; glycine cleavage system P protein (glycine dehydrogenase) subunit 2: BJL90_04680; dihydrolipoyl dehydrogenase: BJL90_08115, BJL90_11110; glycine cleavage system T protein (aminomethyltransferase): BJL90_20600; glycine cleavage system H protein: BJL90_11140.

## Further reactions
- Glycine <=> L-Serine. 5,10-Methylenetetrahydrofolate + Glycine + H2O <=> Tetrahydrofolate + L-Serine (R00945, EC 2.1.2.1). Catalysed by glycine hydroxymethyltransferase: BJL90_04730, BJL90_14500.
- L-Serine => Pyruvate. L-Serine <=> Pyruvate + Ammonia (R00220, EC 4.3.1.17, 4.3.1.19). Catalysed by L-serine dehydratase: BJL90_14060, BJL90_14065; threonine dehydratase: BJL90_21105, BJL90_09725.
- Ectoine => N(alpha)-Acetyl-L-2,4-diaminobutyrate. Ectoine + H2O <=> N(alpha)-Acetyl-L-2,4-diaminobutyrate (R09800, EC 3.5.4.44). Catalysed by ectoine hydrolase: BJL90_04765.
- 5-Hydroxyectoine <=> (2S,3S)-2-Acetamido-3-hydroxy-4-aminobutyrate. 5-Hydroxyectoine + H2O <=> (2S,3S)-2-Acetamido-3-hydroxy-4-aminobutyrate (R13638, EC 3.5.4.44). Catalysed by ectoine hydrolase: BJL90_04765.
- L-Threonine <=> Glycine. L-Threonine <=> Glycine + Acetaldehyde (R00751, EC 4.1.2.48). Catalysed by threonine aldolase: BJL90_11760.
- Glycine <=> L-2-Amino-3-oxobutanoic acid. Acetyl-CoA + Glycine <=> CoA + L-2-Amino-3-oxobutanoic acid (R00371, EC 2.3.1.29). Catalysed by glycine C-acetyltransferase: BJL90_10715.
- Aminoacetone => Methylglyoxal. Aminoacetone + H2O + Oxygen <=> Methylglyoxal + Ammonia + Hydrogen peroxide (R02529, EC 1.4.3.4). Catalysed by monoamine oxidase: BJL90_17285.
- Glycine <=> L-Allothreonine. L-Allothreonine <=> Glycine + Acetaldehyde (R06171, EC 4.1.2.48). Catalysed by threonine aldolase: BJL90_11760.
- L-Threonine => 2-Oxobutanoate. L-Threonine <=> 2-Oxobutanoate + Ammonia (R00996, EC 4.3.1.19). Catalysed by threonine dehydratase: BJL90_21105, BJL90_09725.
- L-Serine => Phosphatidylserine. CDP-diacylglycerol + L-Serine <=> CMP + Phosphatidylserine (R01800, EC 2.7.8.8). Catalysed by CDP-diacylglycerol---serine O-phosphatidyltransferase: BJL90_20855.
- L-Serine => L-Tryptophan. L-Serine + Indoleglycerol phosphate <=> L-Tryptophan + D-Glyceraldehyde 3-phosphate + H2O (R02722, EC 4.2.1.20). Catalysed by tryptophan synthase alpha chain: BJL90_07800; tryptophan synthase beta chain: BJL90_07795, BJL90_09610.
- D-Glycerate => 2-Phospho-D-glycerate. D-Glycerate + ATP <=> 2-Phospho-D-glycerate + ADP (R08572, EC 2.7.1.165). Catalysed by glycerate 2-kinase: BJL90_00105.
- 2-Phospho-D-glycerate <=> 3-Phospho-D-glycerate (R01518, EC 5.4.2.12). Catalysed by 2,3-bisphosphoglycerate-independent phosphoglycerate mutase: BJL90_19710.

This pathway is Glycine, serine and threonine metabolism - Andreesenella formicacetica.
KEGG pathway cfm00260
Class: Metabolism > Amino acid metabolism

## Modules complete in this genome
- Serine biosynthesis, glycerate-3P => serine (M00020)
- Threonine biosynthesis, aspartate => homoserine => threonine (M00018)
- Glycine cleavage system (M00621)
